Organism: Alloprevotella rava F0323. Proteins placed by automatic annotation (unreviewed entries).

Member: tRNA (guanine(46)-N(7))-methyltransferase (EC 2.1.1.33). Genes: trmB (HMPREF9332_00977, G5GBM6)
  guanosine(46) in tRNA + S-adenosyl-L-methionine = N(7)-methylguanosine(46) in tRNA + S-adenosyl-L-homocysteine [RHEA:42708]

Pathway: N(7)-methylguanine-tRNA biosynthesis (trna modification) in Alloprevotella rava F0323.
